# Oxidative phosphorylation - Pseudonocardia sp. EC080619-01
KEGG pathway pecq00190
Organism: Pseudonocardia sp. EC080619-01 (Prokaryotes > Bacteria > Actinomycetota > Pseudonocardia)
Derived from the reference map by orthology, which does not show that the pathway is active here.
Class: Metabolism > Energy metabolism

## Reactions
- Succinate + Quinone => Fumarate + Hydroquinone. Quinone + Succinate <=> Hydroquinone + Fumarate (R02164, EC 1.3.5.1). Catalysed by succinate dehydrogenase flavoprotein subunit: sdhA (AD017_05175), sdhA (AD017_05190); succinate dehydrogenase iron-sulfur subunit: AD017_05170, AD017_05185; succinate dehydrogenase cytochrome b subunit: AD017_05195.
- Ubiquinone + NADH + H+ => Ubiquinol + NAD+. Ubiquinone + NADH + H+ + 4 H+ <=> Ubiquinol + NAD+ + 4 H+ (R11945, EC 7.1.1.2). Catalysed by NADH-quinone oxidoreductase subunit A: AD017_16725; NADH-quinone oxidoreductase subunit C: AD017_16735; NADH-quinone oxidoreductase subunit D: AD017_16740; NADH-quinone oxidoreductase subunit E: AD017_16745; NADH-quinone oxidoreductase subunit F: AD017_16750, AD017_26670; NADH-quinone oxidoreductase subunit G: AD017_16755; NADH-quinone oxidoreductase subunit H: AD017_16760; NADH-quinone oxidoreductase subunit I: AD017_16765; NADH-quinone oxidoreductase subunit J: AD017_16770; NADH-quinone oxidoreductase subunit K: AD017_16775; NADH-quinone oxidoreductase subunit L: AD017_16780; NADH-quinone oxidoreductase subunit M: AD017_16785; NADH-quinone oxidoreductase subunit N: AD017_16790.

## Other genes on the map
- AD017_06870: NADH dehydrogenase [K03885; EC 1.6.5.9]
- AD017_14630: hypothetical protein [K03885; EC 1.6.5.9]
- AD017_25805: NADH dehydrogenase [K03885; EC 1.6.5.9]
- AD017_22650: menaquinol-cytochrome C reductase [K03890; EC 7.1.1.8]
- AD017_22655: menaquinol-cytochrome C reductase [K03891; EC 7.1.1.8]
- AD017_22645: cytochrome C [K03889; EC 7.1.1.8]
- AD017_24860: protoheme IX farnesyltransferase [K02257; EC 2.5.1.141]
- AD017_22805: cytochrome C oxidase subunit IV [K27109; EC 7.1.1.9]
- AD017_22640: cytochrome B [K02276; EC 7.1.1.9]
- AD017_07400: cytochrome C oxidase subunit 1 [K02274; EC 7.1.1.9]
- AD017_26780: cytochrome C oxidase subunit 1 [K02274; EC 7.1.1.9]
- AD017_30135: cytochrome C oxidase subunit 1 [K02274; EC 7.1.1.9]
- AD017_22800: cytochrome C oxidase subunit II [K02275; EC 7.1.1.9]
- AD017_24895: cytochrome C oxidase [K02259; EC 1.17.99.9]
- AD017_20820: cytochrome BD ubiquinol oxidase subunit I [K00425; EC 7.1.1.7]
- AD017_28060: cytochrome BD ubiquinol oxidase subunit I [K00425; EC 7.1.1.7]
- AD017_20815: cytochrome C oxidase assembly protein [K00426; EC 7.1.1.7]
- AD017_28065: cytochrome C oxidase assembly protein [K00426; EC 7.1.1.7]
- AD017_18755: ATP synthase F0F1 subunit alpha [K02111; EC 7.1.2.2, 7.2.2.1]
- AD017_18765: ATP F0F1 synthase subunit beta [K02112; EC 7.1.2.2, 7.2.2.1]
- AD017_18760: ATP synthase F0F1 subunit gamma [K02115]
- AD017_18750: ATP synthase F1 subunit delta [K02113]
- AD017_18770: ATP synthase F0F1 subunit epsilon [K02114]
- AD017_18735: ATP synthase subunit A [K02108]
- AD017_18745: ATP synthase F0F1 subunit B [K02109]
- AD017_18740: ATP F0F1 synthase subunit C [K02110]
- AD017_14890: inorganic pyrophosphatase [K01507; EC 3.6.1.1]
- AD017_19595: polyphosphate kinase [K00937; EC 2.7.4.1]
- AD017_09975: polyphosphate kinase [K22468; EC 2.7.4.34]
- AD017_11145: polyphosphate kinase [K22468; EC 2.7.4.34]
- AD017_23375: polyphosphate kinase [K22468; EC 2.7.4.34]

## Modules complete in this genome
- Cytochrome bc1 complex respiratory unit (M00151)
- Cytochrome c oxidase, prokaryotes (M00155)
- F-type ATPase, prokaryotes and chloroplasts (M00157)
